One subsystem of EMBL GEMs Nitrosomonas aestuarii Nm69, a genome-scale metabolic model of Nitrosomonas aestuarii Nm69: 5 reactions and 4 genes.
The model file names no subsystems; reactions are grouped by the subsystem or pathway that their identifiers have in BiGG, VMH, KEGG or MetaCyc, so a group may be only a fragment of its pathway.

1. Glutamine synthetase, EC 6.3.1.2
   ATP + L-Glutamate + Ammonium => ADP + L-Glutamine + H+ + Phosphate  (cytosol)
   Genes: WP_090696241.1

2. Glutaminase, EC 6.3.5.5
   L-Glutamine + H2O => L-Glutamate + Ammonium  (cytosol)
   Genes: WP_090703339.1

3. Glutamate Decarboxylase, EC 4.1.1.15
   L-Glutamate + H+ => 4-Aminobutanoate + CO2  (cytosol)
   Genes: WP_090700499.1

4. Glutamate dehydrogenase  NAD, EC 1.4.1.4
   L-Glutamate + H2O + NAD+ => 2-Oxoglutarate + H+ + NADH + Ammonium  (cytosol)
   Genes: WP_090702421.1

5. Glutamate dehydrogenase (NADP), EC 1.4.1.4
   L-Glutamate + H2O + NADP+ <=> 2-Oxoglutarate + H+ + NADPH + Ammonium  (cytosol)
   Genes: WP_090702421.1

Genes: WP_090696241.1, WP_090700499.1, WP_090702421.1, WP_090703339.1

Subsystem: Glutamate metabolism